A KEGG organism pathway
Organism: Chryseobacterium carnipullorum (Prokaryotes > Bacteria > Bacteroidota > Chryseobacterium)
Derived from the reference map by orthology, which does not show that the pathway is active here.

Reactions
- L-Aspartate => 4-Phospho-L-aspartate. ATP + L-Aspartate <=> ADP + 4-Phospho-L-aspartate (R00480, EC 2.7.2.4). Catalysed by aspartate kinase: EG346_13265; bifunctional aspartokinase / homoserine dehydrogenase 1: EG346_03520, EG346_10680.
- Sulfate => Adenylyl sulfate. ATP + Sulfate <=> Diphosphate + Adenylyl sulfate (R00529, EC 2.7.7.4). Catalysed by sulfate adenylyltransferase subunit 1: EG346_05995; sulfate adenylyltransferase subunit 2: cysD (EG346_06000).
- Pyruvate + L-Aspartate 4-semialdehyde => (2S,4S)-4-Hydroxy-2,3,4,5-tetrahydrodipicolinate. L-Aspartate 4-semialdehyde + Pyruvate <=> (2S,4S)-4-Hydroxy-2,3,4,5-tetrahydrodipicolinate + H2O (R10147, EC 4.3.3.7). Catalysed by 4-hydroxy-tetrahydrodipicolinate synthase: EG346_01480, EG346_19350.
- (2S,4S)-4-Hydroxy-2,3,4,5-tetrahydrodipicolinate => 2,3,4,5-Tetrahydrodipicolinate. 2,3,4,5-Tetrahydrodipicolinate + NAD+ + H2O <=> (2S,4S)-4-Hydroxy-2,3,4,5-tetrahydrodipicolinate + NADH + H+ (R04198, EC 1.17.1.8). Catalysed by 4-hydroxy-tetrahydrodipicolinate reductase: dapB (EG346_00140).
- (2S,4S)-4-Hydroxy-2,3,4,5-tetrahydrodipicolinate => 2,3,4,5-Tetrahydrodipicolinate. 2,3,4,5-Tetrahydrodipicolinate + NADP+ + H2O <=> (2S,4S)-4-Hydroxy-2,3,4,5-tetrahydrodipicolinate + NADPH + H+ (R04199, EC 1.17.1.8). Catalysed by 4-hydroxy-tetrahydrodipicolinate reductase: dapB.

Other genes on the map
- EG346_04775: aspartate-semialdehyde dehydrogenase [K00133; EC 1.2.1.11]

This pathway is Monobactam biosynthesis - Chryseobacterium carnipullorum.
KEGG pathway ccau00261
Class: Metabolism > Biosynthesis of other secondary metabolites
